Organism: Oryza sativa ssp. japonica
Source: MapMan bin assignment (PLAZA 5.0)

Genes assigned to this bin (1):
- LOC4336451 (probable sphingolipid transporter spinster homolog 2)

MapMan bin: Solute transport > carrier-mediated transport > MFS superfamily > organic anion transporter (OATP)
Identifier: 24.2.2.12
Parent bin: Solute transport > carrier-mediated transport > MFS superfamily
